A KEGG organism pathway
Organism: Desulfobacter hydrogenophilus (Prokaryotes > Bacteria > Thermodesulfobacteriota > Desulfobacter)
The steps and any description are KEGG's general ones. This genome's genes are matched to them by orthology.
Only part of this genome's gene assignments is listed here.

Interactions and regulation (reference wiring, genes placed by orthology):
  Key: -> activation, -| inhibition, => induced expression, =| repressed expression, --- binding, -+- dissociation, ..> indirect effect, -/- lost interaction, ... state change.
  beta-Lactam antibiotics -| EYB58_08655 [mrcA]; mrdA; EYB58_12565 [ftsI]; EYB58_20120 [acrA]

Genes:
  nagZ (EYB58_15210): (GenBank) beta-N-acetylhexosaminidase [K01207; EC 3.2.1.52]
  EYB58_20120: efflux RND transporter periplasmic adaptor subunit [K03585]
  EYB58_12565: penicillin-binding protein 2 [K03587; EC 3.4.16.4]
  EYB58_08655: PBP1A family penicillin-binding protein [K05366; EC 2.4.99.28, 3.4.16.4]
  mrdA (EYB58_22100): (GenBank) penicillin-binding protein 2 [K05515; EC 3.4.16.4]

Name of this pathway: beta-Lactam resistance - Desulfobacter hydrogenophilus
KEGG pathway dhg01501
Class: Human Diseases > Drug resistance: antimicrobial
